Organism: Helianthus annuus
Source: MapMan bin assignment (PLAZA 5.0)

Catalytic subunit LCB1 (4):
HanXRQChr05g0134541, HanXRQChr05g0134611, HanXRQChr05g0138591, HanXRQChr05g0150761

Catalytic subunit LCB2 (3):
HanXRQChr05g0152901, HanXRQChr09g0273591, HanXRQChr10g0288551

MapMan bin: Lipid metabolism > sphingolipid biosynthesis > serine C-palmitoyltransferase complex
Identifier: 5.4.1
Parent bin: Lipid metabolism > sphingolipid biosynthesis
Child terms with annotated genes: Lipid metabolism > sphingolipid biosynthesis > serine C-palmitoyltransferase complex > catalytic subunit LCB1 (4); Lipid metabolism > sphingolipid biosynthesis > serine C-palmitoyltransferase complex > catalytic subunit LCB2 (3)
